Glycolate biosynthesis in Gilliamella intestini

Class: Organic acid metabolism. Proteins placed by automatic annotation (unreviewed entries).

Sub-pathway: glycolate from 2-phosphoglycolate
Step 1 of 1: phosphoglycolate phosphatase (EC 3.1.3.18). Genes: GA0061080_102032 (A0A1C4BGP9)
  2-phosphoglycolate + H2O = glycolate + phosphate [RHEA:14369]
